Pathway: Neuroactive ligand-receptor interaction - Prionailurus bengalensis (leopard cat)
KEGG pathway pbg04080
Organism: Prionailurus bengalensis (leopard cat) (Eukaryotes > Animals > Mammals > Carnivora)
The steps and any description are KEGG's general ones. This genome's genes are matched to them by orthology.
Class: Environmental Information Processing > Signaling molecules and interaction

Interactions and regulation (reference wiring, genes placed by orthology):
  Key: -> activation, -| inhibition, => induced expression, =| repressed expression, --- binding, -+- dissociation, ..> indirect effect, -/- lost interaction, ... state change.
  Acetylcholine -> CHRM1 group (CHRM1, CHRM2, CHRM3, CHRM4, CHRM5)
  L-Adrenaline/L-Noradrenaline -> ADRA1A group (ADRA1A, ADRA1B, ADRA1D, ADRA2A, ADRA2B, ADRA2C, ADRB1, ADRB2, ADRB3)
  Dopamine -> DRD1 group (DRD1, DRD2, DRD3, DRD4, DRD5)
  GHRL -> GHSR
  KISS1 -> KISS1R
  POMC -> MC2R/MC3R/MC4R
  PRSS2 group (PRSS2, F2, PLG, GZMA, 122488422 [PRSS1_2_3], 122468964 [CTSG]) -> F2R group (F2R, F2RL1, F2RL2, F2RL3)
  UTS2/UTS2B -> UTS2R
  AVP -> AVPR1A/AVPR1B/AVPR2
  Anandamide/2-Arachidonoylglycerol -> CNR1/CNR2
  2-Acetyl-1-alkyl-sn-glycero-3-phosphocholine -> PTAFR
  ADM/ADM2/IAPP -> CALCR/CALCRL
  CRH group (CRH, UCN, UCN3, UCN2) -> CRHR1/CRHR2
  Calcitonin -> CALCR/CALCRL
  SLURP1 group (SLURP1, SLURP2, LYPD6, LYPD6B, 122495870 [LYNX1]) -> CHRNA1 group (CHRNA1, CHRNA2, CHRNA3, CHRNA4, CHRNA5, CHRNA6, CHRNA7, CHRNA9, CHRNA10, CHRNB1, CHRNB2, CHRNB3, CHRNB4, CHRND, CHRNE, CHRNG)
  N-Acetylaspartylglutamate -> GRIN1 group (GRIN1, GRIN2A, GRIN2B, GRIN2C, GRIN2D, GRIN3A, GRIN3B)
  4-Aminobutanoate -> GABRA5 group (GABRA5, GABRA3, GABRA4, GABRA2, GABRA1, GABRA6, GABRB3, GABRB1, GABRB2, GABRD, GABRE, GABRG3, GABRG1, GABRG2, GABRP, GABRR1, GABRR2, GABRR3, GABRQ)
  Acetylcholine -> CHRNA1 group
  Serotonin -> HTR1D group (HTR1D, HTR1A, HTR1B, HTR1E, HTR1F, HTR2B, HTR2A, HTR4, HTR5A, HTR6, HTR7, 122476971 [HTR2], 122481276 [HTR5])
  Histamine -> HRH1 group (HRH1, HRH2, HRH3, HRH4, 122494309 [HRH3])
  MLN -> MLNR
  NMU/NMS -> NMUR1/NMUR2
  NPFF/NPVF -> NPFFR1/NPFFR2
  PRLH -> PRLHR
  PMCH -> MCHR1/MCHR2
  GNRH1/122496494 [GNRH] -> GNRHR
  TRH -> TRHR/122467313 [TRHR]
  GIP -> GIPR
  GCG -> GCGR
  GCG -> GLP1R/GLP2R
  ATP/UTP/ADP -> P2RX2 group (P2RX2, P2RX3, P2RX4, P2RX5, P2RX7, P2RX6)
  L-Glutamate -> GRIA1 group (GRIA1, GRIA2, GRIA3, GRIA4, GRIK1, GRIK2, GRIK3, GRIK4, GRIK5, GRID1, GRID2, GRIN1, GRIN2A, GRIN2B, GRIN2C, GRIN2D, GRIN3A, GRIN3B)
  L-Aspartate -> GRIA1 group
  L-Cysteate -> GRIA1 group
  L-Homocysteic acid -> GRIA1 group
  APELA -> APLNR
  AGT -> AGTR1/AGTR2
  APLN -> APLNR
  NPY/PYY/PPY -> NPY1R group (NPY1R, NPY2R, NPY4R2, NPY5R, GPR83)
  NPB -> NPBWR1
  NPS -> NPSR1
  FSHB/CGA -> FSHR
  CGA/122495274 [LHB] -> LHCGR
  TSHB/CGA -> TSHR
  GPHA2/GPHB5 -> TSHR
  Melatonin -> MTNR1A/MTNR1B/GPR50
  1-Acyl-sn-glycerol 3-phosphate -> LPAR4 group (LPAR4, LPAR1, LPAR2, LPAR3)
  GHRH -> GHRHR
  PTH/PTH2 -> PTH1R/PTH2R
  ADCYAP1 -> ADCYAP1R1
  Glycine -> GLRA1 group (GLRA1, GLRA2, GLRA3, GLRB)
  beta-Alanine -> GLRA1 group
  Taurine -> GLRA1 group
  N-Arachidonyldopamine -> TRPV1
  NMB/GRP -> NMBR/GRPR/BRS3
  KNG1 -> 122469509 [BDKRB2]
  122486797 [C3]/122486798 [C3]/122486799 [C3] -> C3AR1
  Bombesin -> NMBR/GRPR/BRS3
  NTS -> NTSR1/NTSR2
  POMC/PDYN -> OPRD1 group (OPRD1, OPRK1, OPRM1, OPRL1)
  Morphine -> OPRD1 group
  Endomorphin-1/Endomorphin-2 -> OPRD1 group
  Prostaglandin D2 -> PTGDR
  Prostaglandin E2 -> PTGER1 group (PTGER1, PTGER2, PTGER3, PTGER4)
  Sphingosine 1-phosphate/Sphinganine 1-phosphate -> S1PR1 group (S1PR1, S1PR3, S1PR2, S1PR4, S1PR5)
  Leukotriene B4 -> LTB4R/LTB4R2
  SCT -> SCTR
  VIP -> VIPR1
  N-Oleoyldopamine -> TRPV1
  Anandamide -> TRPV1
  Porphyrin -> TSPO/TSPO2
  Palmitoylethanolamide -> TRPV1
  C5 -> C5AR1
  CCK -> CCKAR/CCKBR
  Lipoxin A4 -> 122494789 [FPRL]
  OXT -> OXTR
  SST -> SSTR1 group (SSTR1, SSTR2, SSTR3, SSTR4, SSTR5)
  HCRT -> HCRTR1/HCRTR2
  Prostaglandin F2alpha -> PTGFR
  Prostaglandin I2 -> PTGIR
  Thromboxane A2 -> TBXA2R
  AGT -> MAS1
  RLN3 group (RLN3, INSL3, INSL5, 122475252 [RLN1_2]) -> RXFP1/RXFP2/RXFP3
  L-Glutamate/L-Aspartate/L-Cysteate -> GRM1 group (GRM1, GRM2, GRM3, GRM4, GRM5, GRM6, GRM7, GRM8)
  122484753 [GH] -> GHR
  Cortisol -> NR3C1
  Triiodothyronine/Thyroxine -> THRA/THRB
  EDN1/EDN2/EDN3 -> EDNRA/EDNRB
  GAL -> GALR1/GALR2/GALR3
  SPX -> GALR1/GALR2/GALR3
  TAC1/TAC4 -> TACR1
  TAC1 -> TACR2
  TAC3 -> TACR3
  Adenosine -> ADORA1 group (ADORA1, ADORA2A, ADORA2B, ADORA3)
  ATP/UTP/ADP -> P2RY2 group (P2RY2, P2RY1, P2RY4, P2RY6, LPAR6, LPAR4, GPR35, P2RY14, P2RY8, P2RY13, 122477378 [P2RY10])
  Leukotriene C4/Leukotriene D4/Leukotriene E4 -> CYSLTR1/CYSLTR2
  4-Aminobutanoate -> GABBR2/GABBR1/GPR156
  LEP -> LEPR
  PRL -> PRLR
  Progesterone -> PGRMC2/PGRMC1
  Progesterone -> PAQR9
  Progesterone -> PGRMC2/PGRMC1

Genes:
  122488422: cationic trypsin [K01312; EC 3.4.21.4]
  PRSS2 (122488427): trypsin-2 isoform X1 [K01312; EC 3.4.21.4]
  F2 (122484430): prothrombin [K01313; EC 3.4.21.5]
  PLG (122490155): plasminogen [K01315; EC 3.4.21.7]
  122468964: cathepsin G-like [K01319; EC 3.4.21.20]
  GZMA (122473642): granzyme A [K01352; EC 3.4.21.78]
  KNG1 (122491631): kininogen-1 isoform X1 [K03898]
  F2R (122489994): proteinase-activated receptor 1 isoform X1 [K03914]
  122469509: B2 bradykinin receptor-like isoform X1 [K03916]
  122486797: LOW QUALITY PROTEIN: complement C3-like [K03990]
  122486798: complement C3-like [K03990]
  122486799: complement C3-like [K03990]
  C5 (122474340): complement C5 [K03994]
  C3AR1 (122473844): C3a anaphylatoxin chemotactic receptor [K04009]
  C5AR1 (122493874): C5a anaphylatoxin chemotactic receptor 1 [K04010]
  CHRM1 (122483918): muscarinic acetylcholine receptor M1 [K04129]
  CHRM2 (122488359): muscarinic acetylcholine receptor M2 [K04130]
  CHRM3 (122492687): muscarinic acetylcholine receptor M3 [K04131]
  CHRM4 (122483754): muscarinic acetylcholine receptor M4 [K04132]
  CHRM5 (122468832): muscarinic acetylcholine receptor M5 [K04133]
  ADRA1A (122471980): adrenergic receptor alpha-1A [K04135]
  ADRA1B (122493023): adrenergic receptor alpha-1B [K04136]
  ADRA1D (122496530): adrenergic receptor alpha-1D [K04137]
  ADRA2A (122493245): adrenergic receptor alpha-2A [K04138]
  ADRA2B (122497211): adrenergic receptor alpha-2B [K04139]
  ADRA2C (122479099): adrenergic receptor alpha-2C [K04140]
  ADRB1 (122493269): adrenergic receptor beta-1 [K04141]
  ADRB2 (122493778): adrenergic receptor beta-2 [K04142]
  ADRB3 (122473626): adrenergic receptor beta-3 [K04143]
  DRD1 (122492092): dopamine receptor D1 [K04144]
  DRD2 (122482972): dopamine receptor D2 [K04145]
  DRD3 (122491463): dopamine receptor D3 [K04146]
  DRD4 (122484168): dopamine receptor D4 [K04147]
  HRH1 (122487509): histamine receptor H1 [K04149]
  HRH2 (122492069): histamine receptor H2 [K04150]
  HRH3 (122467192): histamine receptor H3 [K04151]
  122494309: histamine receptor H3 [K04151]
  HRH4 (122470653): histamine receptor H4 [K04152]
  HTR1D (122480081): 5-hydroxytryptamine receptor 1 [K04153]
  HTR1A (122489387): 5-hydroxytryptamine receptor 1 [K04153]
  HTR1B (122489711): 5-hydroxytryptamine receptor 1 [K04153]
  HTR1E (122489733): 5-hydroxytryptamine receptor 1 [K04153]
  HTR1F (122491320): 5-hydroxytryptamine receptor 1 [K04153]
  122476971: 5-hydroxytryptamine receptor 2 [K04157]
  HTR2B (122481893): 5-hydroxytryptamine receptor 2 [K04157]
  HTR2A (122482352): 5-hydroxytryptamine receptor 2 [K04157]
  HTR4 (122493788): 5-hydroxytryptamine receptor 4 [K04160]
  122481276: 5-hydroxytryptamine receptor 5 [K04161]
  HTR5A (122488762): 5-hydroxytryptamine receptor 5 [K04161]
  HTR6 (122480026): 5-hydroxytryptamine receptor 6 [K04162]
  HTR7 (122493012): 5-hydroxytryptamine receptor 7 [K04163]
  AGTR1 (122491879): type-1 angiotensin II receptor [K04166]
  AGTR2 (122477990): angiotensin II receptor type 2 [K04167]
  NMBR (122490037): neuromedin B receptor [K04168]
  GRPR (122476819): gastrin-releasing peptide receptor [K04169]
  BRS3 (122477196): bombesin receptor subtype-3 [K04170]
  122494789: formyl peptide receptor-like [K04173]
  APLNR (122483772): apelin receptor [K04174]
  CCKAR (122478973): cholecystokinin A receptor [K04194]
  CCKBR (122483487): cholecystokinin B receptor [K04195]
  EDNRA (122475763): endothelin-1 receptor [K04197]
  EDNRB (122483782): endothelin receptor type B [K04198]
  MC2R (122471033): melanocortin 2 receptor [K04200]
  MC3R (122466929): melanocortin 3 receptor [K04201]
  MC4R (122470817): melanocortin 4 receptor [K04202]
  NPY1R (122474905): neuropeptide Y receptor type 1 [K04204]
  NPY2R (122475166): neuropeptide Y receptor type 2 [K04205]
  NPY4R2 (122492946): neuropeptide Y receptor type 4 [K04206]
  NPY5R (122474899): neuropeptide Y receptor type 5 [K04207]
  GPR83 (122483203): G protein-coupled receptor 83 [K04210]
  NTSR1 (122467180): neurotensin receptor 1 [K04211]
  NTSR2 (122467122): neurotensin receptor 2 [K04212]
  OPRD1 (122480189): delta-type opioid receptor [K04213]
  OPRK1 (122495409): kappa-type opioid receptor [K04214]
  OPRM1 (122490555): mu-type opioid receptor [K04215]
  OPRL1 (122467129): nociceptin receptor [K04216]
  SSTR1 (122469024): somatostatin receptor 1 [K04217]
  SSTR2 (122485840): somatostatin receptor 2 [K04218]
  SSTR3 (122472708): somatostatin receptor 3 [K04219]
  SSTR4 (122466963): somatostatin receptor 4 [K04220]
  SSTR5 (122471892): somatostatin receptor 5 [K04221]
  TACR1 (122497070): tachykinin receptor 1 [K04222]
  TACR2 (122492837): tachykinin receptor 2 [K04223]
  TACR3 (122477869): tachykinin receptor 3 [K04224]
  AVPR1A (122473932): arginine vasopressin receptor 1A [K04226]
  AVPR1B (122476516): arginine vasopressin receptor 1B [K04227]
  AVPR2 (122477906): vasopressin V2 receptor [K04228]
  OXTR (122487468): oxytocin receptor [K04229]
  GALR1 (122470880): galanin receptor 1 [K04230]
  GALR2 (122486110): galanin receptor 2 [K04231]
  GALR3 (122473687): galanin receptor 3 [K04232]
  F2RL1 (122490022): coagulation factor II (thrombin) receptor-like 1 [K04234]
  F2RL2 (122490009): coagulation factor II (thrombin) receptor-like 2 [K04235]
  F2RL3 (122487046): proteinase-activated receptor 4 [K04236]
  HCRTR1 (122480218): hypocretin (orexin) receptor 1 [K04238]
  HCRTR2 (122489643): hypocretin (orexin) receptor 2 [K04239]
  NPFFR1 (122492614): neuropeptide FF receptor 1 [K04240]
  UTS2R (122485982): urotensin 2 receptor [K04241]
  FSHR (122496832): follicle stimulating hormone receptor [K04247]
  LHCGR (122496831): lutropin-choriogonadotropic hormone receptor [K04248]
  TSHR (122469405): thyrotropin receptor [K04249]
  PTGER1 (122486992): prostaglandin E2 receptor EP1 subtype [K04258]
  PTGER2 (122469091): prostaglandin E2 receptor EP2 subtype [K04259]
  PTGER3 (122480633): prostaglandin E2 receptor EP3 subtype isoform X1 [K04260]
  PTGER4 (122494350): prostaglandin E2 receptor EP4 subtype [K04261]
  PTGFR (122480681): prostaglandin F receptor [K04262]
  PTGIR (122494936): prostacyclin receptor [K04263]
  TBXA2R (122486692): thromboxane A2 receptor [K04264]
  ADORA1 (122476195): adenosine receptor A1 [K04265]
  ADORA2A (122470379): adenosine receptor A2a [K04266]
  ADORA2B (122485007): adenosine receptor A2b [K04267]
  ADORA3 (122480930): adenosine receptor A3 [K04268]
  P2RY2 (122483365): P2Y purinoceptor 2 [K04269]
  P2RY1 (122491833): P2Y purinoceptor 1 [K04270]
  P2RY4 (122477421): P2Y purinoceptor 4 [K04271]
  P2RY6 (122483364): P2Y purinoceptor 6 [K04272]
  LPAR6 (122482120): lysophosphatidic acid receptor 6 [K04273]
  122477378: P2Y purinoceptor 10 [K04274]
  LPAR4 (122478023): lysophosphatidic acid receptor 4 [K04275]
  GPR35 (122481993): C-X-C chemokine receptor type 8 [K04276]
  CNR1 (122489748): cannabinoid receptor 1 [K04277]
  CNR2 (122482091): cannabinoid receptor 2 [K04278]
  PTAFR (122480171): platelet-activating factor receptor [K04279]
  GNRHR (122478844): gonadotropin-releasing hormone receptor [K04280]
  122467313: thyrotropin-releasing hormone receptor [K04282]
  TRHR (122495721): thyrotropin-releasing hormone receptor [K04282]
  GHSR (122492381): growth hormone secretagogue receptor [K04284]
  MTNR1A (122467541): melatonin receptor type 1A [K04285]
  MTNR1B (122483217): melatonin receptor type 1B [K04286]
  GPR50 (122477016): G protein-coupled receptor 50 [K04287]
  S1PR1 (122480846): sphingosine 1-phosphate receptor 1 [K04288]
  LPAR1 (122474974): lysophosphatidic acid receptor 1 [K04289]
  S1PR3 (122475306): sphingosine 1-phosphate receptor 3 [K04290]
  LPAR2 (122487153): lysophosphatidic acid receptor 2 [K04291]
  S1PR2 (122486849): sphingosine 1-phosphate receptor 2 [K04292]
  S1PR4 (122486677): sphingosine 1-phosphate receptor 4 [K04293]
  LPAR3 (122480711): lysophosphatidic acid receptor 3 [K04294]
  S1PR5 (122486863): sphingosine 1-phosphate receptor 5 [K04295]
  LTB4R (122468951): leukotriene B4 receptor 1 [K04296]
  LTB4R2 (122468950): leukotriene B4 receptor 2 [K04297]
  P2RY14 (122491847): P2Y purinoceptor 14 [K04299]
  MAS1 (122490151): proto-oncogene Mas [K04303]
  RXFP1 (122475024): relaxin family peptide receptor 1 [K04306]
  RXFP2 (122478822): relaxin family peptide receptor 2 [K04307]
  PRLHR (122493300): prolactin releasing hormone receptor [K04314]
  MCHR1 (122472798): melanin-concentrating hormone receptor 1 [K04320]
  CYSLTR1 (122476963): cysteinyl leukotriene receptor 1 [K04322]
  CYSLTR2 (122482153): cysteinyl leukotriene receptor 2 [K04323]
  PTGDR (122469090): prostaglandin D2 receptor [K04332]
  CALCR (122487885): calcitonin receptor [K04576]
  CALCRL (122481548): calcitonin receptor-like [K04577]
  CRHR1 (122485732): corticotropin releasing hormone receptor 1 [K04578]
  CRHR2 (122488067): corticotropin releasing hormone receptor 2 [K04579]
  GIPR (122494927): gastric inhibitory polypeptide receptor [K04580]
  GLP1R (122489476): glucagon-like peptide 1 receptor [K04581]
  GLP2R (122484955): glucagon-like peptide 2 receptor [K04582]
  GCGR (122485952): glucagon receptor [K04583]
  GHRHR (122488070): growth hormone releasing hormone receptor [K04584]
  PTH1R (122487195): parathyroid hormone receptor 1 [K04585]
  PTH2R (122481712): parathyroid hormone receptor 2 [K04586]
  ADCYAP1R1 (122488071): pituitary adenylate cyclase-activating polypeptide type I receptor [K04587]
  SCTR (122481259): secretin receptor [K04588]
  VIPR1 (122492111): vasoactive intestinal peptide receptor 1 [K04589]
  GRM1 (122490065): metabotropic glutamate receptor 1 isoform X1 [K04603]
  GRM5 (122483229): metabotropic glutamate receptor 5 [K04604]
  GRM2 (122487283): metabotropic glutamate receptor 2 [K04605]
  GRM3 (122487832): metabotropic glutamate receptor 3 [K04606]
  GRM4 (122489425): metabotropic glutamate receptor 4 [K04607]
  GRM6 (122486097): metabotropic glutamate receptor 6 isoform X1 [K04608]
  GRM7 (122487462): metabotropic glutamate receptor 7 isoform X1 [K04609]
  GRM8 (122488201): metabotropic glutamate receptor 8 isoform X1 [K04610]
  GABBR2 (122475131): gamma-aminobutyric acid type B receptor [K04615]
  GABBR1 (122489061): gamma-aminobutyric acid type B receptor [K04615]
  GPR156 (122491481): gamma-aminobutyric acid type B receptor-like [K04617]
  CHRNA1 (122481477): nicotinic acetylcholine receptor alpha-1 [K04803]
  CHRNA2 (122473872): nicotinic acetylcholine receptor alpha-2 [K04804]
  CHRNA3 (122468147): nicotinic acetylcholine receptor alpha-3 [K04805]
  CHRNA4 (122467166): nicotinic acetylcholine receptor alpha-4 [K04806]
  CHRNA5 (122468150): nicotinic acetylcholine receptor alpha-5 [K04807]
  CHRNA6 (122472893): nicotinic acetylcholine receptor alpha-6 [K04808]
  CHRNA7 (122468339): nicotinic acetylcholine receptor alpha-7 [K04809]
  CHRNA9 (122497516): nicotinic acetylcholine receptor alpha-9 [K04810]
  CHRNA10 (122484239): nicotinic acetylcholine receptor alpha-10 [K04811]
  CHRNB1 (122484879): nicotinic acetylcholine receptor beta-1 [K04812]
  CHRNB2 (122476119): nicotinic acetylcholine receptor beta-2 [K04813]
  CHRNB3 (122472902): nicotinic acetylcholine receptor beta-3 [K04814]
  CHRNB4 (122468146): nicotinic acetylcholine receptor beta-4 [K04815]
  CHRND (122481915): nicotinic acetylcholine receptor delta [K04816]
  CHRNE (122484823): nicotinic acetylcholine receptor epsilon [K04817]
  CHRNG (122481914): nicotinic acetylcholine receptor gamma [K04818]
  NMUR1 (122481899): neuromedin U receptor 1 [K05052]
  NMUR2 (122493332): neuromedin U receptor 2 [K05053]
  MCHR2 (122488997): melanin-concentrating hormone receptor 2 [K05054]
  LEPR (122480606): leptin receptor isoform X1 [K05062]
  GHR (122494164): growth hormone receptor [K05080]
  PRLR (122494688): prolactin receptor [K05081]
  GABRA5 (122468355): gamma-aminobutyric acid receptor subunit alpha [K05175]
  GABRA3 (122478036): gamma-aminobutyric acid receptor subunit alpha [K05175]
  GABRA4 (122478924): gamma-aminobutyric acid receptor subunit alpha [K05175]
  GABRA2 (122478927): gamma-aminobutyric acid receptor subunit alpha [K05175]
  GABRA1 (122492869): gamma-aminobutyric acid receptor subunit alpha [K05175]
  GABRA6 (122492883): gamma-aminobutyric acid receptor subunit alpha [K05175]
  GABRB3 (122468353): gamma-aminobutyric acid receptor subunit beta [K05181]
  GABRB1 (122478922): gamma-aminobutyric acid receptor subunit beta [K05181]
  GABRB2 (122492895): gamma-aminobutyric acid receptor subunit beta [K05181]
  GABRD (122479813): gamma-aminobutyric acid receptor subunit delta [K05184]
  GABRE (122477332): gamma-aminobutyric acid receptor subunit epsilon [K05185]
  GABRG3 (122468356): gamma-aminobutyric acid receptor subunit gamma [K05186]
  GABRG1 (122478928): gamma-aminobutyric acid receptor subunit gamma [K05186]
  GABRG2 (122492859): gamma-aminobutyric acid receptor subunit gamma [K05186]
  GABRP (122492485): gamma-aminobutyric acid receptor subunit pi [K05189]
  GABRR1 (122489756): gamma-aminobutyric acid receptor subunit rho [K05190]
  GABRR2 (122489757): gamma-aminobutyric acid receptor subunit rho [K05190]
  GABRR3 (122491349): gamma-aminobutyric acid receptor subunit rho [K05190]
  GABRQ (122477428): gamma-aminobutyric acid receptor subunit theta [K05192]
  GLRA1 (122493957): glycine receptor subunit alpha-1 isoform X1 [K05193]
  GLRA2 (122477010): glycine receptor alpha-2 [K05194]
  GLRA3 (122474468): glycine receptor alpha-3 [K05195]
  GLRB (122475082): glycine receptor subunit beta isoform X1 [K05196]
  GRIA1 (122493327): glutamate receptor 1 [K05197]
  GRIA2 (122475059): glutamate receptor 2 [K05198]
  GRIA3 (122477589): glutamate receptor 3 isoform X1 [K05199]
  GRIA4 (122482902): glutamate receptor 4 [K05200]
  GRIK1 (122491258): glutamate receptor, ionotropic kainate 1 [K05201]
  GRIK2 (122489801): glutamate receptor, ionotropic kainate 2 [K05202]
  GRIK3 (122480292): glutamate receptor, ionotropic kainate 3 [K05203]
  GRIK4 (122483078): glutamate receptor, ionotropic kainate 4 [K05204]
  GRIK5 (122493970): glutamate receptor, ionotropic kainate 5 [K05205]
  GRID1 (122492931): glutamate receptor delta-1 subunit [K05206]
  GRID2 (122478651): glutamate receptor delta-2 subunit [K05207]
  GRIN1 (122475281): glutamate receptor ionotropic, NMDA 1 [K05208]
  GRIN2A (122471679): glutamate receptor ionotropic, NMDA 2A [K05209]
  GRIN2B (122473259): glutamate receptor ionotropic, NMDA 2B [K05210]
  GRIN2C (122485871): glutamate receptor ionotropic, NMDA 2C [K05211]
  GRIN2D (122494884): glutamate receptor ionotropic, NMDA 2D [K05212]
  GRIN3A (122475005): glutamate receptor ionotropic, NMDA 3A [K05213]
  GRIN3B (122488578): glutamate receptor ionotropic, NMDA 3B [K05214]
  P2RX2 (122470088): P2X purinoceptor 2 [K05216]
  P2RX3 (122483776): P2X purinoceptor 3 [K05217]
  P2RX4 (122470203): P2X purinoceptor 4 [K05218]
  P2RX5 (122485079): P2X purinoceptor 5 [K05219]
  P2RX7 (122470202): P2X purinoceptor 7 [K05220]
  P2RX6 (122470933): P2X purinoceptor 6 [K05221]
  TRPV1 (122485083): transient receptor potential cation channel subfamily V member 1 [K05222]
  NMB (122468225): neuromedin B [K05223]
  GRP (122470809): gastrin-releasing peptide [K05224]
  APLN (122477999): apelin [K05225]
  CCK (122492112): cholecystokinin [K05226]
  EDN3 (122467210): endothelin-3 [K05227]
  POMC (122467116): proopiomelanocortin [K05228]
  PMCH (122472603): pro-melanin-concentrating hormone [K05229]
  NPY (122488004): neuropeptide Y [K05232]
  PYY (122484752): peptide YY [K05233]
  PPY (122485664): pancreatic polypeptide [K05234]
  NTS (122473346): neurotensin [K05235]
  SST (122492370): somatostatin [K05237]
  TAC1 (122487911): tachykinin 1 [K05239]
  TAC3 (122473797): tachykinin 3 [K05240]
  TAC4 (122485386): tachykinin 4 [K05241]
  AVP (122466956): vasopressin-neurophysin 2-copeptin [K05242]
  OXT (122466955): oxytocin-neurophysin 1 [K05243]
  GAL (122484085): galanin [K05244]
  HCRT (122484679): hypocretin (orexin) neuropeptide [K05246]
  NPFF (122473486): neuropeptide FF-amide peptide [K05247]
  UTS2 (122479885): urotensin 2 [K05248]
  NMU (122478864): neuromedin U [K05249]
  FSHB (122483654): follitropin subunit beta [K05250]
  TSHB (122479637): thyrotropin subunit beta [K05251]
  GNRH1 (122472108): gonadotropin-releasing hormone [K05252]
  122496494: gonadotropin-releasing hormone [K05252]
  TRH (122487536): thyrotropin-releasing hormone [K05253]
  GHRL (122487503): ghrelin [K05254]
  CRH (122496021): corticotropin-releasing hormone [K05256]
  UCN3 (122473164): urocortin 2/3 [K05257]
  UCN2 (122487235): urocortin 2/3 [K05257]
  GIP (122485405): gastric inhibitory polypeptide [K05258]
  GCG (122479687): glucagon [K05259]
  GHRH (122466943): growth hormone-releasing hormone [K05260]
  PTH (122483580): parathyroid hormone [K05261]
  ADCYAP1 (122470609): pituitary adenylate cyclase-activating polypeptide [K05262]
  SCT (122482863): secretin [K05263]
  VIP (122490111): vasoactive intestinal peptide [K05264]
  MLN (122490446): motilin [K05265]
  MLNR (122482113): motilin receptor [K05266]
  NPB (122485959): preproneuropeptide B [K05267]
  NPBWR1 (122496048): neuropeptides B/W receptor 1 [K05268]
  PRLH (122479748): prolactin-releasing peptide [K05269]
  LEP (122488215): leptin [K05424]
  122484753: growth hormone [K05438]
  PRL (122490260): prolactin [K05439]
  THRA (122485496): thyroid hormone receptor alpha [K05547]
  TSPO (122472866): translocator protein [K05770]
  TSPO2 (122490611): translocator protein [K05770]
  NR3C1 (122488503): glucocorticoid receptor isoform X1 [K05771]
  DRD5 (122479043): dopamine receptor D5 [K05840]
  IAPP (122474015): islet amyloid polypeptide [K08039]
  THRB (122492060): thyroid hormone receptor beta isoform X1 [K08362]
  KISS1R (122486625): KISS1 receptor [K08374]
  NPFFR2 (122478817): neuropeptide FF receptor 2 [K08375]
  NPSR1 (122488088): neuropeptide S receptor [K08376]
  P2RY8 (122477331): P2Y purinoceptor 8 [K08386]
  P2RY13 (122491845): P2Y purinoceptor 13 [K08388]
  RXFP3 (122494806): relaxin family peptide receptor 3 [K08397]
  122495274: lutropin subunit beta [K08521]
  CGA (122488978): glycoprotein hormones alpha chain [K08522]
  AGT (122492757): angiotensinogen [K09821]
  ADM (122483555): adrenomedullin [K12333]
  PDYN (122496472): proenkephalin B (prodynorphin) [K15840]
  EDN1 (122489235): endothelin-1 [K16366]
  EDN2 (122480345): endothelin-2 [K16367]
  PGRMC2 (122476215): membrane-associated progesterone receptor component [K17278]
  PGRMC1 (122477766): membrane-associated progesterone receptor component [K17278]
  122475252: relaxin 1/2 [K21998]
  INSL3 (122487078): insulin-like 3 [K21999]
  RLN3 (122486976): relaxin 3 [K22000]
  INSL5 (122479411): insulin-like 5 [K22001]
  KISS1 (122476096): metastasis-suppressor KiSS-1 [K23140]
  UCN (122497336): urocortin [K23142]
  PTH2 (122494823): tuberoinfundibular peptide of 39 residues [K23143]
  SLURP1 (122496108): secreted Ly-6/uPAR-related protein 1 [K23681]
  SLURP2 (122495871): secreted Ly-6/uPAR-related protein 2 [K23682]
  UTS2B (122492365): urotensin-2B [K24267]
  ADM2 (122472998): protein ADM2 [K25343]
  APELA (122474856): apelin receptor early endogenous ligand [K25355]
  LYPD6 (122481323): Ly-6/uPAR domain-containing protein 6 [K25367]
  LYPD6B (122481322): Ly-6/uPAR domain-containing protein 6B [K25368]
  122495870: Ly-6/neurotoxin-like protein 1 [K25369]
  GPHA2 (122483985): glycoprotein hormone alpha-2 [K25483]
  GPHB5 (122469193): glycoprotein hormone beta-5 [K25484]
  NMS (122496717): neuromedin S [K25690]
  NPS (122492641): neuropeptide S [K25691]
  NPVF (122488289): pro-FMRFamide-related neuropeptide VF [K25692]
  SPX (122473592): spexin [K25694]
  PAQR9 (122491901): membrane progestin receptor epsilon [K26170]
  OGFR (122467178): opioid growth factor receptor [K27951]
  OGFRL1 (122489679): opioid growth factor receptor [K27951]
